Steroid degradation - Gluconacetobacter diazotrophicus PA1 5 (Brazil)
KEGG pathway gdi00984
Organism: Gluconacetobacter diazotrophicus PA1 5 (Brazil) (Prokaryotes > Bacteria > Alphaproteobacteria > Gluconacetobacter)
Derived from the reference map by orthology, which does not show that the pathway is active here.
Class: Metabolism > Xenobiotics biodegradation and metabolism

[Reactions]
- Testosterone => Androstenedione. Testosterone + NAD+ <=> Androstenedione + NADH + H+ (R01836, EC 1.1.1.51). Catalysed by 3(or 17)beta-hydroxysteroid dehydrogenase: GDI2584.
- Testosterone => Androstenedione. Testosterone + NADP+ <=> Androstenedione + NADPH + H+ (R01838, EC 1.1.1.51). Catalysed by 3(or 17)beta-hydroxysteroid dehydrogenase: GDI2584.
- Epiandrosterone => 5alpha-Androstane-3,17-dione. Epiandrosterone + NAD+ <=> 5alpha-Androstane-3,17-dione + NADH + H+ (R09956, EC 1.1.1.51). Catalysed by 3(or 17)beta-hydroxysteroid dehydrogenase: GDI2584.
- Dehydroepiandrosterone => 5-Androstene-3,17-dione. Dehydroepiandrosterone + NAD+ <=> 5-Androstene-3,17-dione + NADH + H+ (R09957, EC 1.1.1.51). Catalysed by 3(or 17)beta-hydroxysteroid dehydrogenase: GDI2584.
